Lipid metabolism > lipid degradation > glycerol metabolism > glycerol-3-phosphatase
Brassica napus, MapMan bin assignment (PLAZA 5.0)

Identifier: 5.7.4.1
Parent bin: Lipid metabolism > lipid degradation > glycerol metabolism

Genes assigned to this bin (4):
A03p56290 A10p14880 C07p54540 C09p49300
